Menaquinone biosynthesis in Marinobacter salinexigens

Class: Quinol/quinone metabolism. Proteins placed by automatic annotation (unreviewed entries).

Sub-pathway: menaquinol from 1,4-dihydroxy-2-naphthoate
Step 2 of 2: demethylmenaquinone methyltransferase (EC 2.1.1.163); 2-methoxy-6-polyprenyl-1,4-benzoquinol methylase (EC 2.1.1.201). Genes: ubiE (FWJ25_00890, A0A5B0VMC5)
  a 2-demethylmenaquinol + S-adenosyl-L-methionine = a menaquinol + S-adenosyl-L-homocysteine + H(+) [RHEA:42640]
  a 2-methoxy-6-(all-trans-polyprenyl)benzene-1,4-diol + S-adenosyl-L-methionine = a 5-methoxy-2-methyl-3-(all-trans-polyprenyl)benzene-1,4-diol + S-adenosyl-L-homocysteine + H(+) [RHEA:28286]

Not placed at a step:
Member: 1,4-dihydroxy-2-naphthoyl-CoA synthase (EC 4.1.3.36). Genes: menB (FWJ25_07545, A0A5B0VHF3)
  2-succinylbenzoyl-CoA + H(+) = 1,4-dihydroxy-2-naphthoyl-CoA + H2O [RHEA:26562]
Other members. Genes: FWJ25_13300 (A0A5B0VF11)
